Valine, leucine and isoleucine degradation in Solimonas soli DSM 21787
Subsystem of EMBL GEMs Solimonas soli DSM 21787, a genome-scale metabolic model of Solimonas soli DSM 21787. It holds 5 reactions and 3 genes.
The model file names no subsystems; reactions are grouped by the subsystem or pathway that their identifiers have in BiGG, VMH, KEGG or MetaCyc, so a group may be only a fragment of its pathway.

- H2O + 2-Methylprop-2-enoyl-CoA => (S)-3-Hydroxyisobutyryl-CoA in the cytosol. 3-hydroxyacyl-CoA dehydratase (3-hydroxyisobutyryl-CoA) (mitochondria) (EC 4.2.1.17), no gene assigned.
- H2O + Trans-2-Methylbut-2-enoyl-CoA <=> (S)-3-Hydroxy-2-methylbutyryl-CoA in the cytosol. 2 Methylprop 2 enoyl CoA  2 Methylbut 2 enoyl CoA (EC 4.2.1.17), encoded by WP_028080709.1 or WP_028080791.1.
- NAD+ + (S)-3-Hydroxy-2-methylbutyryl-CoA <=> H+ + NADH + 2-Methyl-3-acetoacetyl-CoA in the cytosol. 3 hydroxyacyl CoA dehydrogenase  2 Methylacetoacetyl CoA (EC 1.1.1.35), no gene assigned.
- CoA + 2-Methyl-3-acetoacetyl-CoA => Acetyl-CoA + Propanoyl-CoA in the cytosol. 2-Methylacetyl-CoA thiolase (EC 2.3.1.9), encoded by WP_028078971.1.
- (S)-3-Methyl-2-oxopentanoate + CoA + NAD+ => CO2 + NADH + 2-Methylbutanoyl-CoA in the cytosol. 2-oxoisovalerate dehydrogenase (acylating; 3-methyl-2-oxopentanoate) (EC 1.2.1.25), no gene assigned.